Organism: Elysia chlorotica. Proteins placed by automatic annotation (unreviewed entries).

Sub-pathway: dTMP from thymine
Step 1 of 2: thymidine phosphorylase (EC 2.4.2.4); pyrimidine-nucleoside phosphorylase (EC 2.4.2.2). Genes: EGW08_017130 (A0A3S0ZTS1)
  thymidine + phosphate = 2-deoxy-alpha-D-ribose 1-phosphate + thymine [RHEA:16037]

Pathway: dTMP biosynthesis via salvage pathway (pyrimidine metabolism) in Elysia chlorotica.
